Organism: Rattus norvegicus (translated from human by orthology)
Evidence: text mining, prediction, high-throughput screens or automatic expansion of pathway diagrams; not curated as such by hand

Text-mined or predicted regulation:
Transcription factors without a cited paper, each regulates transcription of [this gene product]: A0A8I5ZMQ8, A6IBW0, A6JIQ4, A6JL60, A6KID6, E2f6, Ep300, Fos, Gata1, Gata2, Jun, Jund, Max, Myc, Nrf1, Sirt6, Tal1, Trim28 [ENCODE-distal]; Cebpb [ENCODE-distal, RegNetwork, TRED, DoRothEA confidence D]; Foxa1 [PAZAR, DoRothEA confidence D]; Hnf4a [ARACNe-GTEx, PAZAR, DoRothEA confidence D]; Nfic, Tfap2a [RegNetwork, TRED, DoRothEA confidence D]

Target: Adh6
Identifier: A0A8I6ATS6